Pseudomonas aeruginosa DSM 50071 = NBRC 12689

Carbohydrate-active enzymes of this genome, by CAZy family (locus or protein name [GenBank protein]).
Taxonomy ID: 1123015
Lineage: cellular organisms; Bacteria; Pseudomonadati; Pseudomonadota; Gammaproteobacteria; Pseudomonadales; Pseudomonadaceae; Pseudomonas; Pseudomonas aeruginosa group; Pseudomonas aeruginosa
Glycoside Hydrolases (GH) in 30 proteins; GlycosylTransferases (GT) in 47 proteins; Polysaccharide Lyases (PL) in 3 proteins; Carbohydrate Esterases (CE) in 4 proteins; Auxiliary Activitys (AA) in 1 proteins; Carbohydrate-Binding Modules (CBM) in 13 proteins

GH3
  PA50071_09795 [AKO86081.1]
  PA50071_16590 [AKO87373.1]
GH13
  PA50071_14335 [AKO86944.1]
  PA50071_14390 [AKO86955.1]
  PA50071_14385 [AKO86954.1]
GH17+GT2
  PA50071_19515 [AKO87943.1]
GH18+CBM12
  PA50071_13525 [AKO86785.1]
GH19
  PA50071_03155 [AKO84816.1]
GH23
  PA50071_09720 [AKO86066.1]
  PA50071_10555 [AKO86226.1]
  PA50071_05940 [AKO85338.1]
GH23+CBM50+CBM50+CBM50
  PA50071_16110 [AKO87287.1]
GH37
  PA50071_12950 (TreA) [AKO86675.1]
GH39
  PA50071_13840 [AKO86846.1]
GH50
  PA50071_20145 [AKO88066.1]
GH73
  PA50071_19945 [AKO88026.1]
GH77
  PA50071_14330 [AKO86943.1]
GH102
  PA50071_19160 [AKO87875.1]
GH103
  PA50071_04720 [AKO85112.1]
  PA50071_04760 [AKO85119.1]
  PA50071_19475 [AKO87936.1]
  PA50071_23125 [AKO88623.1]
GH166+CE21
  PA50071_09495 [AKO86022.1]
GH186
  PA50071_26495 (MdoG) [AKO89263.1]
GHnc
  PA50071_13875 [AKO86853.1]
  PA50071_10010 [AKO89801.1]
  PA50071_04725 [AKO85113.1]
GT1
  PA50071_07375 [AKO85618.1]
GT2
  PA50071_26105 [AKO89187.1]
  PA50071_07075 [AKO85558.1]
  PA50071_26490 [AKO89262.1]
  PA50071_22080 [AKO88428.1]
  PA50071_13860 [AKO86850.1]
  PA50071_20315 [AKO88098.1]
  PA50071_25175 [AKO89007.1]
  PA50071_19680 [AKO87975.1]
  PA50071_07015 [AKO85546.1]
  PA50071_18290 [AKO87707.1]
GT2+GT2
  PA50071_19890 [AKO88016.1]
GT4
  PA50071_09070 [AKO85947.1]
  PA50071_08740 [AKO85882.1]
  PA50071_28400 [AKO89621.1]
  PA50071_26155 [AKO89196.1]
  PA50071_18315 [AKO87711.1]
  PA50071_13830 [AKO86844.1]
  PA50071_28410 [AKO89623.1]
  PA50071_18295 [AKO87708.1]
  PA50071_28445 [AKO89630.1]
  PA50071_26125 [AKO89190.1]
  PA50071_18285 [AKO87706.1]
  PA50071_28440 [AKO89629.1]
  PA50071_22445 [AKO88489.1]
  PA50071_09520 [AKO86027.1]
  PA50071_21165 [AKO88257.1]
  PA50071_13845 [AKO86847.1]
  PA50071_13835 [AKO86845.1]
  PA50071_09065 [AKO85946.1]
  PA50071_28405 [AKO89622.1]
GT5
  PA50071_14320 [AKO86941.1]
GT9
  PA50071_26165 [AKO89198.1]
  PA50071_26160 [AKO89197.1]
GT19
  PA50071_06550 [AKO85457.1]
GT28
  PA50071_22965 (MurG) [AKO88591.1]
GT30
  PA50071_26040 [AKO89174.1]
GT35
  PA50071_14425 [AKO86962.1]
GT51
  PA50071_26330 [AKO89230.1]
  PA50071_01880 (MtgA) [AKO89760.1]
  PA50071_24500 [AKO89893.1]
GT83
  PA50071_07000 [AKO85543.1]
GT104
  PA50071_10625 [AKO86238.1]
GT119
  PA50071_22970 [AKO88592.1]
  PA50071_04715 [AKO85111.1]
GT121
  PA50071_26100 [AKO89186.1]
PL5
  PA50071_07045 (AlgL) [AKO85552.1]
PL7
  PA50071_16285 [AKO89839.1]
  PA50071_19495 [AKO87939.1]
CE4
  PA50071_17655 [AKO87582.1]
CE9
  PA50071_05970 [AKO85344.1]
CE11
  PA50071_22935 [AKO88585.1]
AA10+CBM73
  PA50071_21115 [AKO88247.1]
CBM48+GH13
  PA50071_14380 [AKO86953.1]
  PA50071_14345 [AKO86946.1]
  PA50071_14325 [AKO86942.1]
CBM50
  PA50071_25705 [AKO89111.1]
  PA50071_00100 [AKO84228.1]
  PA50071_06650 [AKO85476.1]
  PA50071_27010 [AKO89359.1]
  PA50071_25830 [AKO89134.1]
CBMnc+CBM22
  PA50071_10990 [AKO86306.1]